Sulfur relay system - Puma concolor (puma)
KEGG pathway pcoo04122
Organism: Puma concolor (puma) (Eukaryotes > Animals > Mammals > Carnivora)
Derived from the reference map by orthology, which does not show that the pathway is active here.
Class: Genetic Information Processing > Folding, sorting and degradation

Ubiquitin and ubiquitin-like proteins (Ubls) are signalling messengers that control many cellular functions, such as cell proliferation, apoptosis, and DNA repair. It is suggested that Ub-protein modification evolved from prokaryotic sulfurtransfer systems. Molybdenum cofactor (Moco) and thiamin are sulfur-containing cofactors whose biosynthesis includes a key sulfur transfer step that uses unique sulfur carrier proteins, MoaD and ThiS. Ubiquitin, MoaD, and ThiS are all structurally related proteins whose C-termini are activated through adenylation by homologous E1-like enzymes. s2T biosynthesis may share similar chemistry with Moco and thiamin synthesis. In Saccharomyces cerevisiae, Urm1 and Uba4 function as part of a ubl protein conjugation system, though they have sequence homology to bacterial sulfur-transfer enzymes and the ability to function in sulfur transfer.

## Interactions and regulation (reference wiring, genes placed by orthology)
* Key: -> activation, -| inhibition, => induced expression, =| repressed expression, --- binding, -+- dissociation, ..> indirect effect, -/- lost interaction, ... state change.
* NFS1 -> TST/MPST
* TST/MPST -> MOCS3
* NFS1 -> MOCS3
* URM1 -> MOCS3
* MOCS2 --- MOCS3

## Genes
* TST (112863351): thiosulfate sulfurtransferase-like [K01011; EC 2.8.1.1, 2.8.1.2]
* MPST (112863461): 3-mercaptopyruvate sulfurtransferase isoform X1 [K01011; EC 2.8.1.1, 2.8.1.2]
* MOCS2 (112861186): molybdopterin synthase catalytic subunit [K03635; EC 2.8.1.12]
* NFS1 (112868949): cysteine desulfurase [K04487; EC 2.8.1.7]
* MOCS3 (112869371): adenylyltransferase and sulfurtransferase [K11996; EC 2.7.7.80, 2.8.1.11]
* URM1 (112864815): ubiquitin related modifier 1 [K12161]
* CTU2 (112857395): cytoplasmic tRNA 2-thiolation protein 2 [K14169]
